Glycine biosynthesis in Tateyamaria omphalii

Class: Amino-acid biosynthesis. Proteins placed by automatic annotation (unreviewed entries).

Sub-pathway: glycine from L-serine
Step 1 of 1: glycine hydroxymethyltransferase (EC 2.1.2.1). Genes: glyA (BWR18_03015, A0A1P8MS36)
  (6R)-5,10-methylene-5,6,7,8-tetrahydrofolate + glycine + H2O = (6S)-5,6,7,8-tetrahydrofolate + L-serine [RHEA:15481]
